A KEGG organism pathway
Organism: Pseudomonas germanica (Prokaryotes > Bacteria > other Gammaproteobacteria > Pseudomonas)
Projected from a reference pathway through KEGG orthologs, so not all of it need apply to this organism.
Only part of this genome's gene assignments is listed here.

[Reactions]
* di-trans,poly-cis-Undecaprenyl diphosphate => di-trans,poly-cis-Undecaprenyl phosphate. di-trans,poly-cis-Undecaprenyl diphosphate + H2O <=> di-trans,poly-cis-Undecaprenyl phosphate + Orthophosphate (R05627, EC 3.6.1.27). Catalysed by undecaprenyl-diphosphatase: J0G10_15445, J0G10_20580.

The pathway described above: Teichoic acid biosynthesis - Pseudomonas germanica
KEGG pathway pgf00552
Class: Metabolism > Glycan biosynthesis and metabolism
